Organism: Leptobacterium flavescens. Proteins placed by automatic annotation (unreviewed entries).

Sub-pathway: L-alanine and anthranilate from L-kynurenine
Step 1 of 1: kynureninase (EC 3.7.1.3). Genes: kynU (GWK08_02990, A0A6P0UGM2)
  3-hydroxy-L-kynurenine + H2O = 3-hydroxyanthranilate + L-alanine + H(+) [RHEA:25143]
  L-kynurenine + H2O = anthranilate + L-alanine + H(+) [RHEA:16813]

Pathway: L-kynurenine degradation (amino-acid degradation) in Leptobacterium flavescens.
